beta-Alanine metabolism - Rhizobium bangladeshense
KEGG pathway rban00410
Organism: Rhizobium bangladeshense (Prokaryotes > Bacteria > Alphaproteobacteria > Rhizobium)
Genes are placed on KEGG's reference pathway by orthology. The organism may not use every step.
Only part of this genome's gene assignments is listed here.
Class: Metabolism > Metabolism of other amino acids

Pyrimidine degradation, uracil => beta-alanine, thymine => 3-aminoisobutanoate (module M00046, complete in this genome)
Step 1: Uracil <=> 5,6-Dihydrouracil. 5,6-Dihydrouracil + NAD+ <=> Uracil + NADH + H+ (R00977, EC 1.3.1.1). Catalysed by dihydropyrimidine dehydrogenase (NAD+) subunit PreT: J2J98_16550; dihydropyrimidine dehydrogenase (NAD+) subunit PreA: preA (J2J98_16555).
Step 2: 5,6-Dihydrouracil <=> 3-Ureidopropionate. 5,6-Dihydrouracil + H2O <=> 3-Ureidopropionate (R02269, EC 3.5.2.2). Catalysed by dihydropyrimidinase: hydA (J2J98_16630).
Step 3: 3-Ureidopropionate <=> beta-Alanine. 3-Ureidopropionate + H2O <=> beta-Alanine + CO2 + Ammonia (R00905, EC 3.5.1.6). Catalysed by beta-ureidopropionase / N-carbamoyl-L-amino-acid hydrolase: J2J98_01725, J2J98_16625.
Step 4: New starting compound: Thymine => (R)-5,6-Dihydrothymine. (R)-5,6-Dihydrothymine + NAD+ <=> Thymine + NADH + H+ (R11026, EC 1.3.1.1). Catalysed by dihydropyrimidine dehydrogenase (NAD+) subunit PreT: J2J98_16550; dihydropyrimidine dehydrogenase (NAD+) subunit PreA: preA.
Step 5: (R)-5,6-Dihydrothymine => (R)-3-Ureidoisobutyrate. (R)-5,6-Dihydrothymine + H2O <=> (R)-3-Ureidoisobutyrate (R03055, EC 3.5.2.2). Catalysed by dihydropyrimidinase: hydA.
Step 6: (R)-3-Ureidoisobutyrate => (R)-3-Amino-2-methylpropanoate. (R)-3-Ureidoisobutyrate + H2O <=> (R)-3-Amino-2-methylpropanoate + CO2 + Ammonia (R04666, EC 3.5.1.6). Catalysed by beta-ureidopropionase / N-carbamoyl-L-amino-acid hydrolase: J2J98_01725, J2J98_16625.

Further reactions
Propanoyl-CoA <=> Propenoyl-CoA. Electron-transferring flavoprotein + Propanoyl-CoA <=> Reduced electron-transferring flavoprotein + Propenoyl-CoA (R04432, EC 1.3.8.1). Catalysed by butyryl-CoA dehydrogenase: J2J98_28085.
Propenoyl-CoA <=> 3-Hydroxypropionyl-CoA. 3-Hydroxypropionyl-CoA <=> Propenoyl-CoA + H2O (R03045, EC 4.2.1.17). Catalysed by enoyl-CoA hydratase: J2J98_01755; 3-hydroxyacyl-CoA dehydrogenase / enoyl-CoA hydratase / 3-hydroxybutyryl-CoA epimerase: J2J98_02715.
3-Oxopropanoate => Acetyl-CoA. 3-Oxopropanoate + CoA + NAD+ <=> Acetyl-CoA + CO2 + NADH + H+ (R00705, EC 1.2.1.18, 1.2.1.27). Catalysed by malonate-semialdehyde dehydrogenase (acetylating) / methylmalonate-semialdehyde dehydrogenase: J2J98_03640.
3-Oxopropanoate => Acetyl-CoA. 3-Oxopropanoate + CoA + NADP+ <=> Acetyl-CoA + CO2 + NADPH + H+ (R00706, EC 1.2.1.18). Catalysed by malonate-semialdehyde dehydrogenase (acetylating) / methylmalonate-semialdehyde dehydrogenase: J2J98_03640.
3-Oxopropanoate <=> beta-Alanine. L-Alanine + 3-Oxopropanoate <=> Pyruvate + beta-Alanine (R00907, EC 2.6.1.18). Catalysed by beta-alanine--pyruvate transaminase: J2J98_15560, J2J98_22855.
beta-Alanine <=> 3-Oxopropanoate. beta-Alanine + 2-Oxoglutarate <=> 3-Oxopropanoate + L-Glutamate (R00908, EC 2.6.1.19). Catalysed by 4-aminobutyrate aminotransferase: J2J98_00470.
beta-Alanine => Pantothenate. ATP + (R)-Pantoate + beta-Alanine <=> AMP + Diphosphate + Pantothenate (R02473, EC 6.3.2.1). Catalysed by pantoate--beta-alanine ligase: J2J98_22215.
Malonyl-CoA => Acetyl-CoA. Malonyl-CoA <=> Acetyl-CoA + CO2 (R00233, EC 4.1.1.9). Catalysed by malonyl-CoA decarboxylase: J2J98_04510.
3-Aminopropanal => beta-Alanine. 3-Aminopropanal + NAD+ + H2O <=> beta-Alanine + NADH + H+ (R00904, EC 1.2.1.3). Catalysed by aldehyde dehydrogenase (NAD+): J2J98_08845, J2J98_23265.
4-Aminobutyraldehyde => 4-Aminobutanoate. 4-Aminobutyraldehyde + NAD+ + H2O <=> 4-Aminobutanoate + NADH + H+ (R02549, EC 1.2.1.19, 1.2.1.3). Catalysed by aldehyde dehydrogenase (NAD+): J2J98_08845, J2J98_23265; aminobutyraldehyde dehydrogenase: J2J98_18655.
1,3-Diaminopropane => 3-Aminopropanal. 1,3-Diaminopropane + Oxygen + H2O <=> 3-Aminopropanal + Ammonia + Hydrogen peroxide (R03139, EC 1.4.3.21). Catalysed by primary-amine oxidase: J2J98_22585.

Modules complete in this genome
Pyrimidine degradation, uracil => beta-alanine, thymine => 3-aminoisobutanoate (M00046)
